Clusters of the STRING functional association network
Organism: Enterococcus gallinarum

Mixed, incl. Putative autolysin regulatory protein ArpU-like, and 4Fe-4S ferredoxin-type, iron-sulphur binding domain: AMG51405.1, AMG49529.1, AMG50102.1, AMG50103.1, AMG50105.1
Mixed, incl. Phosphoribosyl-ATP pyrophosphohydrolase, and Fusaric acid resistance protein-like: AL523_06560, AMG49571.1, AMG49779.1, AMG49780.1, AMG49781.1, AMG50300.1
Mixed, incl. GtrA-like protein, and Cell wall assembly: AMG50211.1, AMG50212.1, AMG50213.1, AMG50215.1, AMG50216.1
Mostly uncharacterized, incl. Potassium ion transport, and Threonine/Serine exporter, ThrE: AMG48807.1, AMG48827.1, AMG48828.1, AMG48829.1, AMG48830.1, AL523_03885, AMG49210.1, AMG49526.1, AMG50052.1, AMG50053.1, AMG50054.1, AMG50055.1, AMG50088.1, mltG, greA, AMG50205.1, AMG50206.1, AMG50207.1, AMG50208.1, AMG50209.1, AMG50210.1, AMG50789.1, AMG50790.1, AMG50791.1, AMG50792.1, AL523_14755, AMG50995.1, AMG50996.1, hprK, AMG51001.1, AL523_15165, AMG51215.1, AMG51346.1
Mostly uncharacterized, incl. YxeA-like superfamily, and YtxH-like protein: AMG48827.1, AMG48828.1, AMG48829.1, AMG48830.1, AL523_03885, AMG49210.1, AMG49526.1, AMG50088.1, AMG50789.1, AMG50790.1, AMG50791.1, AMG50792.1, AL523_14755, AMG50995.1, AMG50996.1, hprK, AMG51001.1, AL523_15165, AMG51346.1
Mixed, incl. YxeA-like superfamily, and LMG 18311 protein-like superfamily: AL523_03885, AMG49210.1, AMG49526.1, AMG50088.1, AL523_14755, AMG51346.1
Mixed, incl. YtxH-like protein, and HPr(Ser) kinase/phosphorylase-like, N-terminal domain superfamily: AMG50995.1, AMG50996.1, hprK, AMG51001.1, AL523_15165
Mixed, incl. Potassium ion transport, and Histidine kinase: AMG48807.1, mltG, greA, AMG50205.1, AMG50206.1, AMG50207.1, AMG50208.1, AMG50209.1, AMG50210.1, AMG51215.1
Mixed, incl. Histidine kinase, and HesB-like domain superfamily: AMG50205.1, AMG50206.1, AMG50207.1, AMG50209.1, AMG50210.1
Endonuclease MutS2, and Ribonuclease HII: mutS2, AMG48372.1, AMG48373.1, rnhC, AMG50539.1
Mixed, incl. C-type lectin fold, and Glucosamine 6-phosphate N-acetyltransferase activity: AMG48719.1, AMG48721.1, AMG49231.1, AMG50678.1, AMG50679.1, AMG51510.1
Mostly uncharacterized, incl. RNA polymerase sigma factor 54 interaction domain, and Calcineurin-like phosphoesterase: AMG48356.1, rpoN, rpoE, AMG48359.1, AMG48361.1, AMG48362.1, AMG51407.1, AMG48819.1, AMG49468.1, AMG49469.1, AMG49470.1, AMG49471.1, AMG49472.1, AMG49473.1, AMG49474.1, AMG49475.1, AMG49555.1, AMG49556.1, AMG49557.1, AMG49558.1, AMG49559.1, AMG49560.1, AMG50157.1, AMG50161.1, AMG50165.1, sfsA, AMG50167.1, AL523_10565, AMG50303.1, nanE, AMG50459.1, AMG50460.1, AMG50461.1, AMG50579.1, AMG50756.1, AMG50787.1, mutY, AMG51493.1
Mostly uncharacterized, incl. Calcineurin-like phosphoesterase, and FeS cluster biogenesis: AMG51407.1, AMG48819.1, AMG49468.1, AMG49469.1, AMG49470.1, AMG49471.1, AMG49472.1, AMG49473.1, AMG49474.1, AMG49475.1, AMG49555.1, AMG49556.1, AMG49557.1, AMG49558.1, AMG49559.1, AMG49560.1, AMG50161.1, nanE, AMG50459.1, AMG50460.1, AMG50461.1, AMG50579.1, AMG50756.1
Mostly uncharacterized, incl. Protein of unknown function DUF2273, and Mechanosensitive ion channel activity: AMG51407.1, AMG48819.1, AMG49555.1, AMG49556.1, AMG49557.1, AMG49558.1, AMG49559.1, AMG49560.1, AMG50161.1, nanE, AMG50459.1, AMG50460.1, AMG50461.1, AMG50579.1, AMG50756.1
Mixed, incl. Protein of unknown function DUF2273, and mRNA catabolic process: AMG49555.1, AMG49556.1, AMG49557.1, AMG49558.1, AMG49559.1, AMG49560.1, AMG50161.1
Mixed, incl. Mechanosensitive ion channel activity, and Putative N-acetylmannosamine-6-phosphate epimerase: nanE, AMG50459.1, AMG50460.1, AMG50461.1, AMG50579.1, AMG50756.1
Mixed, incl. FeS cluster biogenesis, and 50S ribosomal protein L30e-like: AMG49468.1, AMG49469.1, AMG49470.1, AMG49471.1, AMG49472.1
Mixed, incl. RNA polymerase sigma factor 54 interaction domain, and Positive regulation of biosynthetic process: AMG48356.1, rpoN, rpoE, AMG48359.1, AMG48361.1, AMG48362.1, AMG50157.1, AMG50165.1, sfsA, AMG50167.1, AL523_10565, AMG50303.1, AMG50787.1, mutY, AMG51493.1
Mixed, incl. RNA polymerase complex, and Calycin: AMG48356.1, rpoN, rpoE, AMG48359.1, AMG48361.1, AMG48362.1, AMG50157.1, AMG50303.1, AMG50787.1, AMG51493.1
Mixed, incl. Calycin, and Ketone catabolic process: rpoE, AMG48359.1, AMG48361.1, AMG48362.1, AMG50303.1
Mixed, incl. Peptidase M50, and Cytidylyltransferase activity: tsf, pyrH, frr, AMG50152.1, AMG50153.1, rseP
Mixed, incl. RNA polymerase sigma factor 54 interaction domain, and Sodium/solute symporter superfamily: AMG48356.1, rpoN, AMG50157.1, AMG50787.1, AMG51493.1
Mixed, incl. HhH-GPD domain, and RNA polymerase sigma factor 54 interaction domain: AMG50165.1, sfsA, AMG50167.1, AL523_10565, mutY
Phosphorelay signal transduction system, and Vancomycin resistance: AMG48689.1, AMG48690.1, AMG48770.1, AMG48771.1, AMG48831.1, AMG48832.1, AMG48836.1, AMG48837.1, AL523_04145, AMG49136.1, AMG49137.1, AMG49532.1, AMG49533.1, AMG49893.1, AMG49894.1, AMG49895.1, walK, AMG49897.1, AMG49898.1, AMG49899.1, AMG49978.1, vanR, AMG49980.1, vanXY, ddl-2, AMG49983.1, AMG49984.1, thiD-2, AMG49987.1, AMG49988.1, AMG49989.1, AMG50038.1, AMG50039.1, AMG50040.1, AMG50041.1, AMG50068.1, AMG51459.1, AL523_11475, AMG50441.1, AMG50442.1, AMG50443.1, AMG50444.1, AMG50475.1, AMG50476.1, AL523_15060, AMG50984.1, AMG50985.1, AMG51144.1, AMG51145.1, AMG51146.1, AMG51147.1, kdpB
Phosphorelay signal transduction system, and Potassium transport: AMG48689.1, AMG48690.1, AMG48770.1, AMG48771.1, AMG48831.1, AMG48832.1, AMG48836.1, AMG48837.1, AL523_04145, AMG49136.1, AMG49137.1, AMG49532.1, AMG49533.1, AMG49893.1, AMG49894.1, AMG49895.1, walK, AMG49897.1, AMG49898.1, AMG49899.1, AMG50038.1, AMG50039.1, AMG50040.1, AMG50041.1, AMG50068.1, AMG51459.1, AL523_11475, AMG50441.1, AMG50442.1, AMG50443.1, AMG50444.1, AMG50475.1, AMG50476.1, AL523_15060, AMG50984.1, AMG50985.1, AMG51144.1, AMG51145.1, AMG51146.1, AMG51147.1, kdpB
Two-component regulatory system, and His Kinase A (phosphoacceptor) domain: AMG48689.1, AMG48690.1, AMG48770.1, AMG48771.1, AMG48831.1, AMG48832.1, AMG48836.1, AMG48837.1, AL523_04145, AMG49136.1, AMG49137.1, AMG49532.1, AMG49533.1, AMG49893.1, AMG49894.1, AMG49895.1, walK, AMG49897.1, AMG49898.1, AMG49899.1, AMG50038.1, AMG50039.1, AMG50040.1, AMG50041.1, AMG50068.1, AMG51459.1, AL523_11475, AMG50441.1, AMG50442.1, AMG50443.1, AMG50444.1, AMG50475.1, AMG50476.1, AL523_15060, AMG50984.1, AMG50985.1
Two-component regulatory system, and His Kinase A (phosphoacceptor) domain: AMG48689.1, AMG48690.1, AMG48770.1, AMG48771.1, AMG48831.1, AMG48832.1, AMG48836.1, AMG48837.1, AL523_04145, AMG49136.1, AMG49137.1, AMG49532.1, AMG49533.1, AMG50068.1, AMG51459.1, AL523_11475, AMG50441.1, AMG50442.1, AMG50443.1, AMG50444.1, AMG50475.1, AMG50476.1, AL523_15060, AMG50984.1, AMG50985.1
Two-component regulatory system, and Signal transduction histidine kinase, dimerisation/phosphoacceptor domain: AMG48689.1, AMG48690.1, AMG48770.1, AMG48771.1, AMG48831.1, AMG48832.1, AMG48836.1, AMG48837.1, AL523_04145, AMG49136.1, AMG49137.1, AMG49532.1, AMG49533.1, AMG50068.1, AMG51459.1, AMG50475.1, AMG50476.1
Signal transduction histidine kinase, dimerisation/phosphoacceptor domain, and Transcriptional regulatory protein, C terminal: AMG48689.1, AMG48770.1, AMG48771.1, AMG48831.1, AMG48832.1, AMG48836.1, AMG48837.1, AL523_04145, AMG49532.1, AMG49533.1, AMG50475.1, AMG50476.1
Signal transduction histidine kinase, dimerisation/phosphoacceptor domain, and Transcriptional regulatory protein, C terminal: AMG48770.1, AMG48771.1, AMG48831.1, AMG49532.1, AMG49533.1
Mixed, incl. ABC transporter permease protein, BceB-type, and MacB, ATP-binding domain: AL523_11475, AMG50441.1, AMG50442.1, AMG50443.1, AMG50444.1, AL523_15060, AMG50984.1, AMG50985.1
Mixed, incl. PAS domain, and tRNA 3-trailer cleavage: AMG49895.1, walK, AMG49897.1, AMG49898.1, AMG49899.1
Potassium transport, and Domain present in phytochromes and cGMP-specific phosphodiesterases.: AMG51144.1, AMG51145.1, AMG51146.1, AMG51147.1, kdpB
Mixed, incl. Vancomycin resistance, and Ferrous iron transporter FeoA domain: AMG49978.1, vanR, AMG49980.1, vanXY, ddl-2, AMG49983.1, AMG49984.1, thiD-2, AMG49987.1, AMG49988.1, AMG49989.1
Mixed, incl. Ferrous iron transporter FeoA domain, and Phosphomethylpyrimidine kinase activity: AMG49983.1, AMG49984.1, thiD-2, AMG49987.1, AMG49988.1, AMG49989.1
Vancomycin resistance: AMG49978.1, vanR, AMG49980.1, vanXY, ddl-2
Phosphate transport: phoU, pstB, pstB-2, pstC, AMG51007.1
Aminoacyl-tRNA biosynthesis, and Peptidase C26: pyrG, AMG48615.1, aspS, hisS, metG, leuS, serS, gltX, guaA, ileS, argS, proS, asnC, proS-2, pheS, trpS, gatB, gatA, gatC, ligA, pcrA, thrS
Cilium, and Bacterial chemotaxis: AMG48305.1, AMG48306.1, AMG48307.1, AMG48308.1, AMG48309.1, AMG48310.1, AMG48311.1, AMG49258.1, AMG49259.1, AMG49260.1, flgB, flgC, fliE, fliF, AMG49265.1, AMG49266.1, fliI, AMG49268.1, AMG49269.1, AMG49270.1, flgG, AMG49272.1, AMG49273.1, AMG49274.1, fliP, fliQ, fliR, AMG49278.1, flhA, AMG49280.1, AMG49281.1, AMG49282.1, AMG49284.1, AMG49285.1, cheD, cheB, AMG49287.1, AMG49288.1, AMG49289.1, AMG49290.1, AMG49291.1, fliM, AMG49293.1, flgM, AMG49295.1, flgK, flgL, AMG49298.1, AMG49299.1, AMG49300.1, fliS, AMG49335.1, AMG49669.1, AMG49670.1
Cilium, and Bacterial chemotaxis: AMG49258.1, AMG49259.1, AMG49260.1, flgB, flgC, fliE, fliF, AMG49265.1, AMG49266.1, fliI, AMG49268.1, AMG49269.1, AMG49270.1, flgG, AMG49272.1, AMG49273.1, AMG49274.1, fliP, fliQ, fliR, AMG49278.1, flhA, AMG49280.1, AMG49281.1, AMG49282.1, AMG49284.1, AMG49285.1, cheD, cheB, AMG49287.1, AMG49288.1, AMG49289.1, AMG49290.1, AMG49291.1, fliM, AMG49293.1, flgM, AMG49295.1, flgK, flgL, AMG49298.1, AMG49299.1, AMG49300.1, fliS, AMG49335.1
